Pyridoxine 5'-phosphate biosynthesis in Gracilinema caldarium DSM 7334

Class: Cofactor biosynthesis. Proteins placed by automatic annotation (unreviewed entries).

Sub-pathway: pyridoxine 5'-phosphate from D-erythrose 4-phosphate
Step 3 of 5: phosphoserine transaminase (EC 2.6.1.52). Genes: serC (Spica_2575, F8EY15)
  O-phospho-L-serine + 2-oxoglutarate = 3-phosphooxypyruvate + L-glutamate [RHEA:14329]
  4-(phosphooxy)-L-threonine + 2-oxoglutarate = (R)-3-hydroxy-2-oxo-4-phosphooxybutanoate + L-glutamate [RHEA:16573]
